# Xylene degradation - Kocuria varians
KEGG pathway kvr00622
Organism: Kocuria varians (Prokaryotes > Bacteria > Actinomycetota > Kocuria)
Projected from a reference pathway through KEGG orthologs, so not all of it need apply to this organism.
Class: Metabolism > Xenobiotics biodegradation and metabolism

Reactions
- 4-Methylcatechol => 2-Hydroxy-5-methyl-cis,cis-muconic semialdehyde. 4-Methylcatechol + Oxygen <=> 2-Hydroxy-5-methyl-cis,cis-muconic semialdehyde (R05295, EC 1.13.11.2). Catalysed by catechol 2,3-dioxygenase: catE (CIB50_0001067).
- 2,3-Dihydroxytoluene => 2-Hydroxy-6-keto-2,4-heptadienoate. 2,3-Dihydroxytoluene + Oxygen <=> 2-Hydroxy-6-keto-2,4-heptadienoate (R04089, EC 1.13.11.2). Catalysed by catechol 2,3-dioxygenase: catE.
